Organism: Providencia stuartii. Proteins placed by automatic annotation (unreviewed entries).

Member: UDP-N-acetylglucosamine--undecaprenyl-phosphate N-acetylglucosaminephosphotransferase (EC 2.7.8.33). Genes: wecA (A3Q29_19675, A0A1S1HND1)
  di-trans,octa-cis-undecaprenyl phosphate + UDP-N-acetyl-alpha-D-glucosamine = N-acetyl-alpha-D-glucosaminyl-di-trans,octa-cis-undecaprenyl diphosphate + UMP [RHEA:28090]

Pathway: LPS O-antigen biosynthesis (bacterial outer membrane biogenesis) in Providencia stuartii.
